# Non-homologous end-joining - Sphingobacterium bambusae
KEGG pathway sbam03450
Organism: Sphingobacterium bambusae (Prokaryotes > Bacteria > Bacteroidota > Sphingobacterium)
Derived from the reference map by orthology, which does not show that the pathway is active here.
Only part of this genome's gene assignments is listed here.
Class: Genetic Information Processing > Replication and repair

Nonhomologous end joining (NHEJ) eliminates DNA double-strand breaks (DSBs) by direct ligation. NHEJ involves binding of the KU heterodimer to double-stranded DNA ends, recruitment of DNA-PKcs (MRX complex in yeast), processing of ends, and recruitment of the DNA ligase IV (LIG4)-XRCC4 complex, which brings about ligation. A recent study shows that bacteria accomplish NHEJ using just two proteins (Ku and DNA ligase), whereas eukaryotes require many factors. NHEJ repairs DSBs at all stages of the cell cycle, bringing about the ligation of two DNA DSBs without the need for sequence homology, and so is error-prone.

Genes:
ligD (SCB77_22990): bifunctional non-homologous end joining protein LigD [K01971; EC 6.5.1.1]
